Organism: Bordetella genomosp. 8. Proteins placed by automatic annotation (unreviewed entries).

Sub-pathway: AMP from IMP
Step 1 of 2: adenylosuccinate synthase (EC 6.3.4.4). Genes: purA (CAL12_09275, A0A1W6YIU7), purA (CAL12_16965, A0A1W6YML4)
  IMP + L-aspartate + GTP = N(6)-(1,2-dicarboxyethyl)-AMP + GDP + phosphate + 2 H(+) [RHEA:15753]
Step 2 of 2: adenylosuccinate lyase (EC 4.3.2.2). Genes: CAL12_17720 (A0A1W6YPH0)
  N(6)-(1,2-dicarboxyethyl)-AMP = fumarate + AMP [RHEA:16853]
  (2S)-2-[5-amino-1-(5-phospho-beta-D-ribosyl)imidazole-4-carboxamido]succinate = 5-amino-1-(5-phospho-beta-D-ribosyl)imidazole-4-carboxamide + fumarate [RHEA:23920]

Not placed at a step:
Other members. Genes: CAL12_14825 (A0A1W6YLQ4)

Pathway: AMP biosynthesis via de novo pathway (purine metabolism) in Bordetella genomosp. 8.
